One subsystem of Chlorella Ohadii GEM (fayazsoleymani/c_ohadii_GEM), a genome-scale metabolic model of Chlorella ohadii: 7 reactions and 10 genes.
The model file names no subsystems; reactions are grouped by the subsystem or pathway that their identifiers have in BiGG, VMH, KEGG or MetaCyc, so a group may be only a fragment of its pathway.

- CoA + 3-oxo-2-(cis-2'-pentenyl)-cyclopentane-1-(3-oxooctanoyl)-CoA => acetyl-CoA + 3-oxo-2-(cis-2'-pentenyl)-cyclopentane-1-hexanoyl-CoA in the cytoplasm. 3-oxoacyl CoA thiolase;3-ketoacyl-CoA thiolase, peroxisomal;OPC8-3-ketoacyl-CoA thiolase (EC 2.3.1.16), encoded by KAI7843663.1 or KAI7840879.1 or KAI7842236.1 or KAI7843662.1 or KAI7840880.1.
- dinor-12-oxo-phytodienoate + NADPH + H+ => 8-[(1R,2R)-3-oxo-2-{(Z)-pent-2-enyl}cyclopentyl]octanoate + NADP+ in the cytoplasm. 12-oxophytodienoate reductase (EC 1.3.1.42), encoded by KAI7840032.1 or KAI7846001.1.
- 3-oxo-2-(cis-2'-pentenyl)-cyclopentane-1-octanoyl-CoA + oxygen => 3-oxo-2-(cis-2'-pentenyl)-cyclopentane-1-(E-octa-2-enoyl)-CoA + hydrogen peroxide in the peroxisome. OPC8 acyl-CoA oxidase;fatty-acyl coenzyme A oxidase (EC 1.3.3.6), encoded by KAI7839891.1.
- CoA + 3-oxo-2-(cis-2'-pentenyl)-cyclopentane-1-(3-oxobutanoyl)-CoA => acetyl-CoA + (+)-7-epi-jasmonoyl-CoA in the cytoplasm. OPC4-3-ketoacyl-CoA thiolase;3-ketoacyl-CoA thiolase, peroxisomal;3-oxoacyl CoA thiolase (EC 2.3.1.16), encoded by KAI7843663.1 or KAI7840879.1 or KAI7842236.1 or KAI7843662.1 or KAI7840880.1.
- oxygen + 3-oxo-2-(cis-2'-pentenyl)-cyclopentane-1-hexanoyl-CoA => 3-oxo-2-(cis-2'-pentenyl)-cyclopentane-1-(E-hexa-2-enoyl)-CoA + hydrogen peroxide in the peroxisome. OPC6 acyl-CoA oxidase;fatty-acyl coenzyme A oxidase (EC 1.3.3.6), encoded by KAI7839891.1.
- CoA + 3-oxo-2-(cis-2'-pentenyl)-cyclopentane-1-(3-oxohexanoyl)-CoA => acetyl-CoA + 3-oxo-2-(cis-2'-pentenyl)-cyclopentane-1-butanoyl-CoA in the cytoplasm. 3-oxoacyl CoA thiolase;3-ketoacyl-CoA thiolase, peroxisomal;OPC6-3-ketoacyl-CoA thiolase (EC 2.3.1.16), encoded by KAI7843663.1 or KAI7840879.1 or KAI7842236.1 or KAI7843662.1 or KAI7840880.1.
- ATP + CoA + 8-[(1R,2R)-3-oxo-2-{(Z)-pent-2-enyl}cyclopentyl]octanoate => AMP + diphosphate + 3-oxo-2-(cis-2'-pentenyl)-cyclopentane-1-octanoyl-CoA in the lysosomeVacuole. 3-oxo-2-(2'-[Z]-pentenyl)cyclopentane-1-octanoate CoA ligase, encoded by KAI7846029.1 or KAI7843215.1.

Subsystem: jasmonic acid biosynthesis